A KEGG organism pathway
Organism: Staphylococcus schleiferi 2317-03 (Prokaryotes > Bacteria > Bacilli > Staphylococcus)
Derived from the reference map by orthology, which does not show that the pathway is active here.

## Genes
* RN70_11545: transcription-repair coupling factor [K03723; EC 5.6.2.4]
* RN70_10230: excinuclease ABC subunit A [K03701]
* RN70_10235: excinuclease ABC subunit B [K03702]
* RN70_08515: excinuclease ABC subunit C [K03703]
* RN70_04400: ATP-dependent DNA helicase PcrA [K03657; EC 5.6.2.4]
* RN70_05560: DNA polymerase I [K02335; EC 2.7.7.7]
* ligA (RN70_04405): NAD-dependent DNA ligase LigA [K01972; EC 6.5.1.2]

Name of this pathway: Nucleotide excision repair - Staphylococcus schleiferi 2317-03
KEGG pathway sscz03420
Class: Genetic Information Processing > Replication and repair

Nucleotide excision repair (NER) is a mechanism to recognize and repair bulky DNA damage caused by compounds, environmental carcinogens, and exposure to UV-light. In humans hereditary defects in the NER pathway are linked to at least three diseases: xeroderma pigmentosum (XP), Cockayne syndrome (CS), and trichothiodystrophy (TTD). The repair of damaged DNA involves at least 30 polypeptides within two different sub-pathways of NER known as transcription-coupled repair (TCR-NER) and global genome repair (GGR-NER). TCR refers to the expedited repair of lesions located in the actively transcribed strand of genes by RNA polymerase II (RNAP II). In GGR-NER the first step of damage recognition involves XPC-hHR23B complex together with XPE complex (in prokaryotes, uvrAB complex). The following steps of GGR-NER and TCR-NER are similar.
